# Cell cycle organisation > DNA replication > preinitiation > helicase loading factor (CDC6)

Organism: Carpinus fangiana
Source: MapMan bin assignment (PLAZA 5.0)

Genes assigned to this bin (1):
- Cfa011669

Identifier: 13.2.1.4
Parent bin: Cell cycle organisation > DNA replication > preinitiation
